thiosulfate disproportionation IV (rhodanese)

Organism: Brassica rapa FPsc
Source: Brapa_FPscCyc table of 20180702 (computationally predicted pathway/genome database)

Reactions in order:
1. thiosulfate + hydrogen cyanide => 2 H+ + sulfite + thiocyanate (EC 2.8.1.1; THIOSULFATE-SULFURTRANSFERASE-RXN; location: periplasm (sensu Gram-negative Bacteria), cytosol)
   enzyme: thiosulfate sulfurtransferase, encoded by Brara.B03987, Brara.F01140, Brara.G01276, Brara.G02090, Brara.G03647, Brara.I00930

Genes (6): Brara.B03987, Brara.F01140, Brara.G01276, Brara.G02090, Brara.G03647, Brara.I00930

Identifier: PWY-5350
Pathway class: Thiosulfate Disproportionation
Evidence in the reference record: experimental

Summary (from the reference record of this pathway):
Cyanide may be produced in plants during a number of biochemical processes including cyanogenic glucoside degradation and ethylene biosynthesis I (plants) (rev in ). Cyanide is quite toxic and plants need mechanisms to protect themselves from this compound. β-cyanoalanine synthases appear to play a primary role in cyanide detoxification in plants (shown in the cyanide degradation pathway), however, other mechansims, such as the thiosulfanate disproportionation depicted in this pathway, may also be part of the cyanide detoxification process. Although the majority of cyanide may be actively metabolised by plants, cyanide may also contribute to the regulation of several plant processes such as ethylene biosynthesis, nitrate assimiliation, and seed germination. Arabidopsis plants have been shown to have thiosulfate sulfurtransferase activity that increases during the 5th and 6th week of the plant growth period [PMID 17408957]. Several sulfurtransferase enzymes have been shown to accept thiosulfate as a substrate in vitro, including ST1 (3-mercaptopyruvate sulfurtransferase), ST2 (3-mercaptopyruvate sulfurtransferase), and ST16 (sulfurtransferase), however, based on their low activity with this substrate, these are not good candidates for participating in this pathway in vivo [PMID 12482606, 10951223]. However, STR18 shows a high degree of activity in vitro [PMID 12482606] and its expression levels are only detectable in 5 and 6 week-old plants, closely matching the rise in thiosulfate sulfurtransferase activity observed in mature plants [PMID 17408957].
